Redox homeostasis > thiol-based redox regulation > thioredoxin reductase activities > ferredoxin-dependent thioredoxin reductase (FTR) complex
Daucus carota, MapMan bin assignment (PLAZA 5.0)

Identifier: 10.4.1.2
Parent bin: Redox homeostasis > thiol-based redox regulation > thioredoxin reductase activities
Child terms with annotated genes: Redox homeostasis > thiol-based redox regulation > thioredoxin reductase activities > ferredoxin-dependent thioredoxin reductase (FTR) complex > subunit alpha (1); Redox homeostasis > thiol-based redox regulation > thioredoxin reductase activities > ferredoxin-dependent thioredoxin reductase (FTR) complex > subunit beta (1)

Redox homeostasis > thiol-based redox regulation > thioredoxin reductase activities > ferredoxin-dependent thioredoxin reductase (FTR) complex > subunit alpha (1):
DCAR_006352

Redox homeostasis > thiol-based redox regulation > thioredoxin reductase activities > ferredoxin-dependent thioredoxin reductase (FTR) complex > subunit beta (1):
DCAR_011194
